MapMan bin: Secondary metabolism > terpenoids > isoprenyl diphosphate biosynthesis > isoprenyl diphosphate synthase (IDS)
Species: Tarenaya hassleriana
Database: MapMan bin assignment (PLAZA 5.0)
Identifier: 9.1.3.3
Parent bin: Secondary metabolism > terpenoids > isoprenyl diphosphate biosynthesis

Genes assigned to this bin (5):
- THA.LOC104804224
- THA.LOC104804225
- THA.LOC104807556
- THA.LOC104819809
- THA.LOC104822600
